Organism: Butyrivibrio fibrisolvens. Proteins placed by automatic annotation (unreviewed entries).

Other members. Genes: CPT75_11245 (A0A317G112), CPT75_04945 (A0A317G1P3)

Pathway: Fe-Mo cofactor biosynthesis (cofactor biosynthesis) in Butyrivibrio fibrisolvens.
